Organism: Coffea canephora
Source: MapMan bin assignment (PLAZA 5.0)

Component PnsB1/NDF1 (1):
Cc04_g05100

Component PnsB2/NDF2 (1):
Cc06_g22890

Component PnsB4/NDF6 (1):
Cc04_g16320

Component PnsB5/NDH18 (1):
Cc00_g20670

MapMan bin: Photosynthesis > photophosphorylation > chlororespiration > NADH dehydrogenase-like (NDH) complex > subcomplex B
Identifier: 1.1.8.1.3
Parent bin: Photosynthesis > photophosphorylation > chlororespiration > NADH dehydrogenase-like (NDH) complex
Child terms with annotated genes: Photosynthesis > photophosphorylation > chlororespiration > NADH dehydrogenase-like (NDH) complex > subcomplex B > component PnsB1/NDF1 (1); Photosynthesis > photophosphorylation > chlororespiration > NADH dehydrogenase-like (NDH) complex > subcomplex B > component PnsB2/NDF2 (1); Photosynthesis > photophosphorylation > chlororespiration > NADH dehydrogenase-like (NDH) complex > subcomplex B > component PnsB4/NDF6 (1); Photosynthesis > photophosphorylation > chlororespiration > NADH dehydrogenase-like (NDH) complex > subcomplex B > component PnsB5/NDH18 (1)
